Riboflavin metabolism in Oscillatoria acuminata PCC 6304
Subsystem of EMBL GEMs Oscillatoria acuminata PCC 6304, a genome-scale metabolic model of Oscillatoria acuminata PCC 6304. It holds 3 reactions and 3 genes.
The model file names no subsystems; reactions are grouped by the subsystem or pathway that their identifiers have in BiGG, VMH, KEGG or MetaCyc, so a group may be only a fragment of its pathway.

1. ACP1 FMN (ACP1_FMN), EC 3.1.3.2
   FMN + H2O -> Phosphate + Riboflavin  (cytosol)
   Genes: WP_015148494.1

2. GTP cyclohydrolase II (GTPCII)
   GTP + 3 H2O -> Formate + 2 H+ + Diphosphate + 2 5 Diamino 6 hydroxy 4 5 phosphoribosylamino pyrimidine  (cytosol)
   Genes: WP_015147750.1

3. Diaminohydroxyphosphoribosylaminopyrimidine deaminase (DHPPDA)
   H+ + H2O + 2 5 Diamino 6 hydroxy 4 5 phosphoribosylamino pyrimidine -> 5-Amino-6-(5'-phosphoribosylamino)uracil + Ammonium  (cytosol)
   Genes: WP_083896871.1

Genes: WP_015148494.1, WP_083896871.1, WP_015147750.1